Cationic antimicrobial peptide (CAMP) resistance - Streptococcus ratti
KEGG pathway srat01503
Organism: Streptococcus ratti (Prokaryotes > Bacteria > Bacilli > Streptococcus)
Genes are placed on KEGG's reference pathway by orthology. The organism may not use every step.
Class: Human Diseases > Drug resistance: antimicrobial

Interactions and regulation (reference wiring, genes placed by orthology)
dltD binds dltB.
dltC binds D-Alanine.

Genes
FY406_02795: PDZ domain-containing protein [K04771; EC 3.4.21.107]
FY406_06355: peptidylprolyl isomerase [K03767; EC 5.2.1.8]
dltA (FY406_07625): D-alanine--poly(phosphoribitol) ligase subunit DltA [K03367; EC 6.1.1.13]
dltB (FY406_07630): D-alanyl-lipoteichoic acid biosynthesis protein DltB [K03739]
dltC (FY406_07635): D-alanine--poly(phosphoribitol) ligase subunit DltC [K14188; EC 6.1.1.13]
dltD (FY406_07640): D-alanyl-lipoteichoic acid biosynthesis protein DltD [K03740]
